Vradi01g09750 targets
Vigna radiata, PlantRegMap

Method: promoter motif matches that lie in conserved elements or pass the FunTFBS conservation filter

Targets with a functional binding site (FunTFBS) (5):
Vradi06g01050, Vradi02g11450, Vradi03g06460, Vradi0332s00070, Vradi01g14790

Targets with a motif in a conserved element (64):
Vradi0007s01080, Vradi0111s00190, Vradi0131s00040, Vradi0167s00210, Vradi0184s00300, Vradi01g01180, Vradi01g05440, Vradi01g06240, Vradi01g14100, Vradi0234s00160, Vradi0281s00160, Vradi02g01880, Vradi02g02790, Vradi02g02930, Vradi02g04970, Vradi02g07340, Vradi02g11070, Vradi0360s00120, Vradi0361s00040, Vradi03g00500, Vradi03g02100, Vradi03g03570, Vradi03g08300, Vradi03g09000, Vradi04g01550,
Vradi04g05000, Vradi04g06890, Vradi04g07160, Vradi04g10950, Vradi05g08630, Vradi05g09070, Vradi05g12250, Vradi05g12300, Vradi05g16910, Vradi05g17860, Vradi06g05860, Vradi06g11400, Vradi06g13100, Vradi06g16870, Vradi07g00020, Vradi07g11240, Vradi07g14960, Vradi07g18680, Vradi07g19980, Vradi07g22680, Vradi07g24750, Vradi07g24970, Vradi07g24980, Vradi07g28840, Vradi07g31170,
Vradi08g10860, Vradi08g22100, Vradi09g00950, Vradi09g02270, Vradi09g04770, Vradi09g08670, Vradi10g06720, Vradi10g09850, Vradi10g10110, Vradi11g02360, Vradi11g03910, Vradi11g04530, Vradi11g05030, Vradi11g09730
